A KEGG organism pathway
Organism: Mangrovimonas sp. YM274 (Prokaryotes > Bacteria > Bacteroidota > Mangrovimonas)
Projected from a reference pathway through KEGG orthologs, so not all of it need apply to this organism.

## Reactions
  di-trans,poly-cis-Undecaprenyl diphosphate => di-trans,poly-cis-Undecaprenyl phosphate. di-trans,poly-cis-Undecaprenyl diphosphate + H2O <=> di-trans,poly-cis-Undecaprenyl phosphate + Orthophosphate (R05627, EC 3.6.1.27). Catalysed by undecaprenyl-diphosphatase: RBH95_02825; undecaprenyl-diphosphatase: RBH95_05500.

This pathway is Teichoic acid biosynthesis - Mangrovimonas sp. YM274.
KEGG pathway mang00552
Class: Metabolism > Glycan biosynthesis and metabolism
